Sterol biosynthesis in Morella rubra

Class: Steroid biosynthesis. Proteins placed by automatic annotation (unreviewed entries).

Member: 24-methylenesterol C-methyltransferase (EC 2.1.1.143). Genes: CJ030_MR8G000677 (A0A6A1UU00)
  24-methylidenelophenol + S-adenosyl-L-methionine = (Z)-24-ethylidenelophenol + S-adenosyl-L-homocysteine + H(+) [RHEA:21044]
Other members. Genes: CJ030_MR0G007844 (A0A6A1UJ90)
